# Cysteine and methionine metabolism - Pseudomonas chlororaphis PA23
KEGG pathway pch00270
Organism: Pseudomonas chlororaphis PA23 (Prokaryotes > Bacteria > other Gammaproteobacteria > Pseudomonas)
Projected from a reference pathway through KEGG orthologs, so not all of it need apply to this organism.
Class: Metabolism > Amino acid metabolism

Cysteine and methionine are sulfur-containing amino acids. Cysteine is synthesized from serine through different pathways in different organism groups. In bacteria and plants, cysteine is converted from serine (via acetylserine) by transfer of hydrogen sulfide. In animals, methionine-derived homocysteine is used as sulfur source and its condensation product with serine (cystathionine) is converted to cysteine. Cysteine is metabolized to pyruvate in multiple routes. Methionine is an essential amino acid, which animals cannot synthesize. In bacteria and plants, methionine is synthesized from aspartate. S-Adenosylmethionine (SAM), synthesized from methionine and ATP, is a methyl group donor in many important transfer reactions including DNA methylation for regulation of gene expression. SAM may also be used to regenerate methionine in the methionine salvage pathway.

Methionine degradation (module M00035, complete in this genome):
Step 1: L-Methionine => S-Adenosyl-L-methionine. Orthophosphate + Diphosphate + S-Adenosyl-L-methionine <=> ATP + L-Methionine + H2O (R00177, EC 2.5.1.6). Catalysed by S-adenosylmethionine synthetase: EY04_31685.
Step 2: S-Adenosyl-L-methionine => S-Adenosyl-L-homocysteine. S-Adenosyl-L-methionine + DNA cytosine <=> S-Adenosyl-L-homocysteine + 5-Methylcytosine in DNA (R04858, EC 2.1.1.37). Catalysed by DNA (cytosine-5)-methyltransferase 1: EY04_17455.
Step 3: S-Adenosyl-L-homocysteine => L-Homocysteine. S-Adenosyl-L-homocysteine + H2O <=> Adenosine + L-Homocysteine (R00192, EC 3.13.2.1). Catalysed by adenosylhomocysteinase: EY04_31635.
Step 4: L-Serine + L-Homocysteine => L-Cystathionine. L-Serine + L-Homocysteine <=> L-Cystathionine + H2O (R01290, EC 4.2.1.22). Catalysed by cystathionine beta-synthase: EY04_08225.

Cysteine biosynthesis, serine => cysteine (module M00021, complete in this genome):
Step 1: L-Serine <=> O-Acetyl-L-serine. L-Serine + Acetyl-CoA <=> O-Acetyl-L-serine + CoA (R00586, EC 2.3.1.30). Catalysed by serine O-acetyltransferase: EY04_00725, EY04_25285.
Step 2: O-Acetyl-L-serine + Hydrogen sulfide => L-Cysteine. O-Acetyl-L-serine + Hydrogen sulfide <=> L-Cysteine + Acetate (R00897, EC 2.5.1.47). Catalysed by cysteine synthase: EY04_07045, EY04_05890.

Methionine salvage pathway (module M00034, partly present):
Step 1: L-Methionine => S-Adenosyl-L-methionine. Reaction R00177 (EY04_31685), as in step 1 of module M00035.
Step 2: S-Adenosyl-L-methionine => S-Adenosylmethioninamine. Reaction R00178. No gene is listed for this step.
Step 3: S-Adenosylmethioninamine => 5'-Methylthioadenosine. Reaction R01920. No gene is listed for this step.
Step 4: 5'-Methylthioadenosine => 5-Methylthio-D-ribose. Reaction R01401. No gene is listed for this step.
Step 5: 5-Methylthio-D-ribose => S-Methyl-5-thio-D-ribose 1-phosphate. Reaction R04143. No gene is listed for this step.
* Alternative to steps 4-5: 5'-Methylthioadenosine => S-Methyl-5-thio-D-ribose 1-phosphate. 5'-Methylthioadenosine + Orthophosphate <=> Adenine + S-Methyl-5-thio-D-ribose 1-phosphate (R01402, EC 2.4.2.28). Catalysed by purine-nucleoside/S-methyl-5'-thioadenosine phosphorylase / adenosine deaminase: EY04_26345, EY04_26955.
Step 6: S-Methyl-5-thio-D-ribose 1-phosphate <=> S-Methyl-5-thio-D-ribulose 1-phosphate (R04420, EC 5.3.1.23). Catalysed by methylthioribose-1-phosphate isomerase: EY04_21895.
Step 7: S-Methyl-5-thio-D-ribulose 1-phosphate => 2,3-Diketo-5-methylthiopentyl-1-phosphate. S-Methyl-5-thio-D-ribulose 1-phosphate <=> 2,3-Diketo-5-methylthiopentyl-1-phosphate + H2O (R07392, EC 4.2.1.109). Catalysed by methylthioribulose-1-phosphate dehydratase: EY04_22060.
Step 8: 2,3-Diketo-5-methylthiopentyl-1-phosphate => 2-Hydroxy-3-keto-5-methylthiopentenyl-1-phosphate. Reaction R07393. No gene is listed for this step.
Step 9: 2-Hydroxy-3-keto-5-methylthiopentenyl-1-phosphate => 1,2-Dihydroxy-5-(methylthio)pent-1-en-3-one. Reaction R07394. No gene is listed for this step.
* Alternative to steps 8-9: 2,3-Diketo-5-methylthiopentyl-1-phosphate => 1,2-Dihydroxy-5-(methylthio)pent-1-en-3-one. 2,3-Diketo-5-methylthiopentyl-1-phosphate + H2O <=> 1,2-Dihydroxy-5-(methylthio)pent-1-en-3-one + Orthophosphate (R07395, EC 3.1.3.77). Catalysed by enolase-phosphatase E1: EY04_22050.
Step 10: 1,2-Dihydroxy-5-(methylthio)pent-1-en-3-one => 4-Methylthio-2-oxobutanoic acid. 1,2-Dihydroxy-5-(methylthio)pent-1-en-3-one + Oxygen <=> 4-Methylthio-2-oxobutanoic acid + Formate (R07364, EC 1.13.11.54). Catalysed by 1,2-dihydroxy-3-keto-5-methylthiopentene dioxygenase: EY04_22055.
Step 11: 4-Methylthio-2-oxobutanoic acid => L-Methionine. 4-Methylthio-2-oxobutanoic acid + L-Glutamate <=> L-Methionine + 2-Oxoglutarate (R07396, EC 2.6.1.57). Catalysed by aromatic-amino-acid transaminase: EY04_09595.

Methionine biosynthesis, aspartate => homoserine => methionine (module M00017, partly present):
Step 1: L-Aspartate => 4-Phospho-L-aspartate. ATP + L-Aspartate <=> ADP + 4-Phospho-L-aspartate (R00480, EC 2.7.2.4). Catalysed by aspartate kinase: EY04_22850.
Step 2: 4-Phospho-L-aspartate => L-Aspartate 4-semialdehyde. L-Aspartate 4-semialdehyde + Orthophosphate + NADP+ <=> 4-Phospho-L-aspartate + NADPH + H+ (R02291, EC 1.2.1.11). Catalysed by aspartate-semialdehyde dehydrogenase: EY04_09700.
Step 3: L-Aspartate 4-semialdehyde <=> L-Homoserine. L-Homoserine + NAD+ <=> L-Aspartate 4-semialdehyde + NADH + H+ (R01773, EC 1.1.1.3). Catalysed by homoserine dehydrogenase: EY04_04865. Alternatively: L-Homoserine + NADP+ <=> L-Aspartate 4-semialdehyde + NADPH + H+ (R01775, EC 1.1.1.3). Catalysed by homoserine dehydrogenase: EY04_04865.
Step 4: L-Homoserine <=> O-Succinyl-L-homoserine. Succinyl-CoA + L-Homoserine <=> CoA + O-Succinyl-L-homoserine (R01777, EC 2.3.1.46). Catalysed by homoserine O-acetyltransferase/O-succinyltransferase: metX (EY04_31410).
Step 5: O-Succinyl-L-homoserine => L-Cystathionine. Reaction R03260. No gene is listed for this step.
Step 6: From the product of step 3: L-Homoserine => O-Phospho-L-homoserine. Reaction R01771. No gene is listed for this step.
Step 7: O-Phospho-L-homoserine => L-Cystathionine. Reaction R13363. No gene is listed for this step.
Step 8: L-Cystathionine => L-Homocysteine. Reaction R01286. No gene is listed for this step.
Step 9: L-Homocysteine => L-Methionine. 5-Methyltetrahydrofolate + L-Homocysteine <=> Tetrahydrofolate + L-Methionine (R00946, EC 2.1.1.13). Catalysed by 5-methyltetrahydrofolate--homocysteine methyltransferase: EY04_18860. Alternatively: 5-Methyltetrahydropteroyltri-L-glutamate + L-Homocysteine <=> Tetrahydropteroyltri-L-glutamate + L-Methionine (R04405, EC 2.1.1.14). Catalysed by 5-methyltetrahydropteroyltriglutamate--homocysteine methyltransferase: EY04_24930.

Further reactions:
* L-Cystathionine <=> L-Cysteine. L-Cystathionine + H2O <=> L-Cysteine + Ammonia + 2-Oxobutanoate (R01001, EC 4.4.1.1). Catalysed by cystathionine gamma-lyase: EY04_08220.
* 5'-Methylthioadenosine => 5'-S-Methyl-5'-thioinosine. 5'-Methylthioadenosine + H2O <=> 5'-S-Methyl-5'-thioinosine + Ammonia (R09660, EC 3.5.4.31). Catalysed by 5-methylthioadenosine/S-adenosylhomocysteine deaminase: EY04_21900.
* 5'-S-Methyl-5'-thioinosine => S-Methyl-5-thio-D-ribose 1-phosphate. 5'-S-Methyl-5'-thioinosine + Orthophosphate <=> Hypoxanthine + S-Methyl-5-thio-D-ribose 1-phosphate (R09668, EC 2.4.2.44). Catalysed by 5'-methylthioinosine phosphorylase: EY04_09400.
* S-Adenosyl-L-methionine => N-Acyl-L-homoserine lactone + 5'-Methylthioadenosine. Acyl-[acyl-carrier protein] + S-Adenosyl-L-methionine <=> Acyl-carrier protein + 5'-Methylthioadenosine + N-Acyl-L-homoserine lactone (R08940, EC 2.3.1.184). Catalysed by acyl homoserine lactone synthase: EY04_12065, EY04_26260.
* 1,2-Dihydroxy-5-(methylthio)pent-1-en-3-one => 3-(Methylthio)propanoate. 1,2-Dihydroxy-5-(methylthio)pent-1-en-3-one + Oxygen <=> 3-(Methylthio)propanoate + Formate + CO (R07363, EC 1.13.11.53). Catalysed by 1,2-dihydroxy-3-keto-5-methylthiopentene dioxygenase: EY04_22055.
* S-Inosyl-L-homocysteine => S-Adenosyl-L-homocysteine. S-Adenosyl-L-homocysteine + H2O <=> S-Inosyl-L-homocysteine + Ammonia (R00193, EC 3.5.4.28). Catalysed by 5-methylthioadenosine/S-adenosylhomocysteine deaminase: EY04_21900.
* L-Homoserine => O-Acetyl-L-homoserine. Acetyl-CoA + L-Homoserine <=> CoA + O-Acetyl-L-homoserine (R01776, EC 2.3.1.31). Catalysed by homoserine O-acetyltransferase/O-succinyltransferase: metX.
* 2-Oxobutanoate <=> (S)-2-Aminobutanoate. (S)-2-Aminobutanoate + 2-Oxoglutarate <=> 2-Oxobutanoate + L-Glutamate (R10991, EC 2.6.1.42). Catalysed by branched-chain amino acid aminotransferase: EY04_11450.
* (S)-2-Aminobutanoate => gamma-L-Glutamyl-L-2-aminobutyrate. ATP + L-Glutamate + (S)-2-Aminobutanoate <=> ADP + Orthophosphate + gamma-L-Glutamyl-L-2-aminobutyrate (R10993, EC 6.3.2.2). Catalysed by glutamate---cysteine ligase: EY04_00800.
* O-Succinyl-L-homoserine => L-Homocysteine. O-Succinyl-L-homoserine + Hydrogen sulfide <=> L-Homocysteine + Succinate (R01288, EC 2.5.1.-). Catalysed by O-succinylhomoserine sulfhydrylase: EY04_09755.
* L-Cysteine <=> Pyruvate. L-Cysteine + H2O <=> Hydrogen sulfide + Pyruvate + Ammonia (R00782, EC 4.4.1.1, 4.4.1.28). Catalysed by cystathionine gamma-lyase: EY04_08220; L-cysteine desulfidase: EY04_05890.
* 3-Sulfino-L-alanine => 3-Sulfinylpyruvate. 3-Sulfino-L-alanine + 2-Oxoglutarate <=> 3-Sulfinylpyruvate + L-Glutamate (R02619, EC 2.6.1.1). Catalysed by aspartate aminotransferase: EY04_07550.
* Mercaptopyruvate => Pyruvate. Mercaptopyruvate + Thioredoxin <=> Hydrogen sulfide + Pyruvate + Thioredoxin disulfide (R03105, EC 2.8.1.2). Catalysed by thiosulfate/3-mercaptopyruvate sulfurtransferase: EY04_02085, EY04_31305.
* L-Cysteine <=> Mercaptopyruvate. L-Cysteine + 2-Oxoglutarate <=> Mercaptopyruvate + Glutamate (R00896, EC 2.6.1.1). Catalysed by aspartate aminotransferase: EY04_07550.
* L-Cysteate <=> 3-Sulfopyruvate. L-Cysteate + 2-Oxoglutarate <=> 3-Sulfopyruvate + L-Glutamate (R02433, EC 2.6.1.1). Catalysed by aspartate aminotransferase: EY04_07550.
* L-Cysteine <=> D-Cysteine (R00903, EC 5.1.1.10). Catalysed by amino-acid racemase: EY04_13445.
* D-Cysteine => Pyruvate. D-Cysteine + H2O <=> Hydrogen sulfide + Ammonia + Pyruvate (R01874, EC 4.4.1.15). Catalysed by D-cysteine desulfhydrase: EY04_00720.
* L-Cystine => Thiocysteine. L-Cystine + H2O <=> Pyruvate + Ammonia + Thiocysteine (R02408, EC 4.4.1.1). Catalysed by cystathionine gamma-lyase: EY04_08220.
* L-Serine => Dehydroalanine. L-Serine <=> Dehydroalanine + H2O (R00590, EC 4.3.1.17). Catalysed by L-serine dehydratase: EY04_04310, EY04_23530, EY04_31820; L-serine/L-threonine ammonia-lyase: EY04_12820.
* O-Phospho-L-serine <=> 3-Phosphonooxypyruvate. O-Phospho-L-serine + 2-Oxoglutarate <=> 3-Phosphonooxypyruvate + L-Glutamate (R04173, EC 2.6.1.52). Catalysed by phosphoserine aminotransferase: EY04_21885.
* 3-Phosphonooxypyruvate <=> 3-Phospho-D-glycerate. 3-Phospho-D-glycerate + NAD+ <=> 3-Phosphonooxypyruvate + NADH + H+ (R01513, EC 1.1.1.95). Catalysed by D-3-phosphoglycerate dehydrogenase / 2-oxoglutarate reductase: EY04_12415, EY04_31105.
* O-Phospho-L-serine => L-Cysteine. O-Phospho-L-serine + Hydrogen sulfide <=> L-Cysteine + Orthophosphate (R07274, EC 2.5.1.47). Catalysed by cysteine synthase: EY04_07045, EY04_05890.
* O-Acetyl-L-serine => S-Sulfo-L-cysteine. O-Acetyl-L-serine + Thiosulfate <=> S-Sulfo-L-cysteine + Acetate (R03132, EC 2.5.1.144). Catalysed by S-sulfo-L-cysteine synthase (O-acetyl-L-serine-dependent): EY04_22575.
* L-Methionine S-oxide => L-Methionine. L-Methionine + Thioredoxin disulfide + H2O <=> L-Methionine S-oxide + Thioredoxin (R02025, EC 1.8.4.14). Catalysed by L-methionine (R)-S-oxide reductase: EY04_21435.

Modules complete in this genome:
* Cysteine biosynthesis, serine => cysteine (M00021)
* Methionine degradation (M00035)
* Cysteine biosynthesis, homocysteine + serine => cysteine (M00338)
